GMP biosynthesis in Photorhabdus namnaonensis

Class: Purine metabolism. Proteins placed by automatic annotation (unreviewed entries).

Sub-pathway: GMP from XMP (L-Gln route)
Step 1 of 1: GMP synthase (glutamine-hydrolyzing) (EC 6.3.5.2). Genes: guaA (Phpb_03470, A0A1B8YE31)
  XMP + L-glutamine + ATP + H2O = GMP + L-glutamate + AMP + diphosphate + 2 H(+) [RHEA:11680]
